(R)-pantothenate biosynthesis in Pseudomonas sihuiensis

Class: Cofactor biosynthesis. Proteins placed by automatic annotation (unreviewed entries).

Sub-pathway: (R)-pantoate from 3-methyl-2-oxobutanoate
Step 1 of 2: 3-methyl-2-oxobutanoate hydroxymethyltransferase (EC 2.1.2.11). Genes: panB (SAMN05216363_2820, A0A1H2M5J1)
  (6R)-5,10-methylene-5,6,7,8-tetrahydrofolate + 3-methyl-2-oxobutanoate + H2O = 2-dehydropantoate + (6S)-5,6,7,8-tetrahydrofolate [RHEA:11824]
Step 2 of 2: 2-dehydropantoate 2-reductase (EC 1.1.1.169). Genes: SAMN05216363_1396 (A0A1H2LFN8), SAMN05216363_4951 (A0A1H2NBB2)
  (R)-pantoate + NADP(+) = 2-dehydropantoate + NADPH + H(+) [RHEA:16233]

Sub-pathway: (R)-pantothenate from (R)-pantoate and beta-alanine
Step 1 of 1: pantoate--beta-alanine ligase (AMP-forming) (EC 6.3.2.1). Genes: panC (SAMN05216363_2821, A0A1H2M6G5)
  (R)-pantoate + beta-alanine + ATP = (R)-pantothenate + AMP + diphosphate + H(+) [RHEA:10912]
